Glutamate metabolism in Sulfitobacter noctilucae NB 68
Subsystem of EMBL GEMs Sulfitobacter noctilucae NB 68, a genome-scale metabolic model of Sulfitobacter noctilucae NB 68. It holds 6 reactions and 10 genes.
The model file names no subsystems; reactions are grouped by the subsystem or pathway that their identifiers have in BiGG, VMH, KEGG or MetaCyc, so a group may be only a fragment of its pathway.

reaction | equation | compartment | EC | gene rule | PMID
GLUNpp: Glutaminase | L-Glutamine + H2O → L-Glutamate + Ammonium | periplasm | 6.3.5.5 | WP_025052028.1 | -
GLNS: Glutamine synthetase | ATP + L-Glutamate + Ammonium → ADP + L-Glutamine + H+ + Phosphate | cytosol | 6.3.1.2 | WP_025050578.1 or WP_025050919.1 or WP_025052581.1 or WP_025053519.1 | -
GLUN: Glutaminase | L-Glutamine + H2O → L-Glutamate + Ammonium | cytosol | 6.3.5.5 | WP_025052028.1 or WP_037971142.1 | -
GLUDxi: Glutamate dehydrogenase  NAD | L-Glutamate + H2O + NAD+ → 2-Oxoglutarate + H+ + NADH + Ammonium | cytosol | 1.4.1.4 | WP_025052356.1 | -
GLUDy: Glutamate dehydrogenase (NADP) | L-Glutamate + H2O + NADP+ ⇌ 2-Oxoglutarate + H+ + NADPH + Ammonium | cytosol | 1.4.1.4 | WP_025052262.1 | -
GLUSy: Glutamate synthase (NADPH) | 2-Oxoglutarate + L-Glutamine + H+ + NADPH → 2 L-Glutamate + NADP+ | cytosol | 1.4.1.13 | WP_025051691.1 and WP_025051693.1 | -